Vesicle trafficking > post-Golgi trafficking > coat protein recruiting > ARF-GTPase guanyl-nucleotide exchange > ARF-GEF factor (GBF)
Allium sativum, MapMan bin assignment (PLAZA 5.0)

Identifier: 22.3.2.2.1
Parent bin: Vesicle trafficking > post-Golgi trafficking > coat protein recruiting > ARF-GTPase guanyl-nucleotide exchange

Genes assigned to this bin (5):
Asa1G00835, Asa4G05125, Asa4G05184, Asa7G01802, Asa7G06302
